Thymidylate biosynthesis in Ornithinimicrobium avium AMA3305

Genome GCF_003351765.1 (Actinomycetota); 4 of 7 orthologous groups present.

- Dcd, dCTP deaminase (COG0717; EC 3.5.4.13): DV701_RS09385 (WP_114928067.1, 193 aa)
- Dut, dUTP pyrophosphatase (dUTPase) (COG0756; EC 3.6.1.23): DV701_RS03855 (WP_114927144.1, 165 aa)
- ThyA, Thymidylate synthase (COG0207; EC 2.1.1.45): DV701_RS17965 (WP_114930409.1, 273 aa)
- Tmk, Thymidylate kinase (COG0125; EC 2.7.4.9): DV701_RS14420 (WP_114929243.1, 221 aa)
Not found in this genome: NrdD (COG1328), Dut2 (COG4508), ThyX (COG1351)
